Selenocysteinyl-tRNA(Sec) biosynthesis in Virgibacillus profundi

Class: Aminoacyl-tRNA biosynthesis. Proteins placed by automatic annotation (unreviewed entries).

Sub-pathway: L-seryl-tRNA(Sec) from L-serine and tRNA(Sec)
Step 1 of 1: serine--tRNA ligase (EC 6.1.1.11). Genes: serS (CIL05_16345, A0A2A2IB10)
  tRNA(Sec) + L-serine + ATP = L-seryl-tRNA(Sec) + AMP + diphosphate + H(+) [RHEA:42580]
  tRNA(Ser) + L-serine + ATP = L-seryl-tRNA(Ser) + AMP + diphosphate + H(+) [RHEA:12292]
